Carbohydrate-active enzymes of one genome, by CAZy family (locus or protein name [GenBank protein]).
Glycoside Hydrolases (GH) in 14 proteins; GlycosylTransferases (GT) in 22 proteins; Polysaccharide Lyases (PL) in 2 proteins; Carbohydrate Esterases (CE) in 2 proteins; Carbohydrate-Binding Modules (CBM) in 6 proteins

GH1 (2): CGP91_00207 (BglA) [AXJ39996.1]; CGP91_02123 (LacG) [AXJ41799.1]
GH13 (2): CGP91_01420 (MalL) [AXJ41156.1]; CGP91_00403 (TreA) [AXJ40185.1]
GH32 (1): CGP91_01970 (ScrB) [AXJ41656.1]
GH73 (5): CGP91_01682 (Atl_2) [AXJ41410.1]; CGP91_00947 (Atl_1) [AXJ40698.1]; CGP91_01204 [AXJ40948.1]; CGP91_02570 [AXJ42236.1]; CGP91_02234 (Atl_3) [AXJ41910.1]
GH170 (1): CGP91_00137 [AXJ39930.1]
GHnc (3): CGP91_01899 (Mepm_1) [AXJ41587.1]; CGP91_02027 (SceD) [AXJ41711.1]; CGP91_02497 (IsaA) [AXJ42163.1]
GT2 (5): CGP91_00582 (TagX) [AXJ40351.1]; CGP91_00681 (CsbB) [AXJ40444.1]; CGP91_00198 (EpsJ) [AXJ39987.1]; CGP91_02594 (IcaA) [AXJ42257.1]; CGP91_02492 (CrtQ) [AXJ42158.1]
GT4 (7): CGP91_01375 (PimB) [AXJ41111.1]; CGP91_00107 [AXJ39900.1]; CGP91_00077 (EpsD) [AXJ39870.1]; CGP91_00929 (Tage_3) [AXJ40680.1]; CGP91_00504 (Tage_1) [AXJ40277.1]; CGP91_00505 (Tage_2) [AXJ40278.1]; CGP91_02574 (Gtf1) [AXJ42240.1]
GT8 (1): CGP91_02573 (Gtf2) [AXJ42239.1]
GT26 (1): CGP91_00578 (TagA) [AXJ40347.1]
GT28 (2): CGP91_01336 (MurG) [AXJ41072.1]; CGP91_00908 (UgtP) [AXJ40663.1]
GT51 (3): CGP91_01367 (PonA) [AXJ41103.1]; CGP91_01821 (MgT) [AXJ41509.1]; CGP91_01633 (MrcA) [AXJ41365.1]
GT119 (2): CGP91_01005 (FtsW) [AXJ40754.1]; CGP91_02015 (RodA) [AXJ41699.1]
GTnc (1): CGP91_00103 [AXJ39896.1]
PL8 (2): CGP91_01715 (HylB) [AXJ41443.1]; CGP91_02137 [AXJ41813.1]
CE4 (1): CGP91_02596 (IcaB) [AXJ42259.1]
CE9 (1): CGP91_00678 (NagA) [AXJ40441.1]
CBM50 (4): CGP91_01395 (EbpS) [AXJ41131.1]; CGP91_01137 (Lytn_1) [AXJ40883.1]; CGP91_00059 (SpA) [AXJ39852.1]; CGP91_00732 (Ssaa_1) [AXJ40495.1]
CBM50+CBM50 (1): CGP91_00606 (Sle1_2) [AXJ40375.1]
CBM50+CBM50+CBM50 (1): CGP91_00392 (Sle1_1) [AXJ40175.1]

This is Staphylococcus aureus 85.